Isoleucine, leucine, valine biosynthesis in Peptacetobacter hiranonis DSM 13275

Genome GCF_008151785.1 (Clostridia); 7 of 11 orthologous groups present.

- IlvA, Threonine deaminase (COG1171; EC 4.3.1.19): KGNDJEFE_RS09385 (WP_006440851.1, 405 aa)
  L-threonine = 2-oxobutanoate + NH4(+)
- IlvB, Acetolactate synthase large subunit (COG0028; EC 2.2.1.6): KGNDJEFE_RS10260 (WP_006440682.1, 561 aa)
  2 pyruvate + H(+) = (2S)-2-acetolactate + CO2
- IlvH, Acetolactate synthase small subunit (COG0440; EC 2.2.1.6): KGNDJEFE_RS10275 (WP_006440679.1, 163 aa)
  2 pyruvate + H(+) = (2S)-2-acetolactate + CO2
- IlvC, Ketol-acid reductoisomerase (COG0059; EC 1.1.1.86): KGNDJEFE_RS10270 (WP_006440680.1, 338 aa)
  (1) (2R)-2,3-dihydroxy-3-methylbutanoate + NADP(+) = (2S)-2-acetolactate + NADPH + H(+). (2) (2R,3R)-2,3-dihydroxy-3-methylpentanoate + NADP(+) = (S)-2-ethyl-2-hydroxy-3-oxobutanoate + NADPH + H(+)
- IlvD, Dihydroxyacid dehydratase (COG0129; EC 4.2.1.9): KGNDJEFE_RS10265 (WP_006440681.1, 554 aa)
  (2R)-2,3-dihydroxy-3-methylbutanoate = 3-methyl-2-oxobutanoate + H2O
- LeuA, Isopropylmalate synthase (COG0119; EC 2.3.3.13): KGNDJEFE_RS09995 (WP_006440738.1, 385 aa)
  3-methyl-2-oxobutanoate + acetyl-CoA + H2O = (2S)-2-isopropylmalate + CoA + H(+)
- AspB, Alanine aminotransferase (COG0436; EC 2.6.1.2): KGNDJEFE_RS07245 (WP_006440159.1, 399 aa), KGNDJEFE_RS09390 (WP_006440850.1, 543 aa), KGNDJEFE_RS11595 (WP_006441120.1, 395 aa)
  L-alanine + 2-oxoglutarate = pyruvate + L-glutamate
Not found in this genome: LeuC (COG0065), LeuD (COG0066), IlvE (COG0115), TyrB (COG1448)
